Protoporphyrin-IX biosynthesis in Alkalimonas amylolytica

Class: Porphyrin-containing compound metabolism. Proteins placed by automatic annotation (unreviewed entries).

Sub-pathway: 5-aminolevulinate from L-glutamyl-tRNA(Glu)
Step 1 of 2: glutamyl-tRNA reductase (EC 1.2.1.70). Genes: hemA (SAMN04488051_10619, A0A1H4DSY6)
  (S)-4-amino-5-oxopentanoate + tRNA(Glu) + NADP(+) = L-glutamyl-tRNA(Glu) + NADPH + H(+) [RHEA:12344]
Step 2 of 2: glutamate-1-semialdehyde 2,1-aminomutase (EC 5.4.3.8). Genes: hemL (SAMN04488051_101214, A0A1H3XEM8)
  (S)-4-amino-5-oxopentanoate = 5-aminolevulinate [RHEA:14265]

Sub-pathway: coproporphyrinogen-III from 5-aminolevulinate
Step 1 of 4: porphobilinogen synthase (EC 4.2.1.24). Genes: SAMN04488051_107109 (A0A1H4ELX3)
  2 5-aminolevulinate = porphobilinogen + 2 H2O + H(+) [RHEA:24064]
Step 2 of 4: hydroxymethylbilane synthase (EC 2.5.1.61). Genes: hemC (SAMN04488051_10714, A0A1H4EG85)
  4 porphobilinogen + H2O = hydroxymethylbilane + 4 NH4(+) [RHEA:13185]
Step 3 of 4: uroporphyrinogen-III synthase (EC 4.2.1.75). Genes: SAMN04488051_10715 (A0A1H4EG90)
  hydroxymethylbilane = uroporphyrinogen III + H2O [RHEA:18965]
Step 4 of 4: uroporphyrinogen decarboxylase (EC 4.1.1.37). Genes: hemE (SAMN04488051_11347, A0A1H4FWP4)
  uroporphyrinogen III + 4 H(+) = coproporphyrinogen III + 4 CO2 [RHEA:19865]

Sub-pathway: protoporphyrinogen-IX from coproporphyrinogen-III (AdoMet route)
Step 1 of 1: coproporphyrinogen dehydrogenase (EC 1.3.98.3). Genes: SAMN04488051_103344 (A0A1H4BG28)
  coproporphyrinogen III + 2 S-adenosyl-L-methionine = protoporphyrinogen IX + 2 5'-deoxyadenosine + 2 L-methionine + 2 CO2 [RHEA:15425]

Sub-pathway: protoporphyrinogen-IX from coproporphyrinogen-III (O2 route)
Step 1 of 1: coproporphyrinogen oxidase (EC 1.3.3.3). Genes: hemF (SAMN04488051_1058, A0A1H4D0Y6)
  coproporphyrinogen III + O2 + 2 H(+) = protoporphyrinogen IX + 2 CO2 + 2 H2O [RHEA:18257]

Sub-pathway: protoporphyrin-IX from protoporphyrinogen-IX
Step 1 of 1. Genes: SAMN04488051_101204 (A0A1H3XFM1)
  protoporphyrinogen IX + 3 A = protoporphyrin IX + 3 AH2 [RHEA:62000]
